EMBL GEMs Allochromatium warmingii DSM 173: Aromatic Compound degradation
Organism: Allochromatium warmingii DSM 173
5 reactions and 1 gene.
The model file names no subsystems; reactions are grouped by the subsystem or pathway that their identifiers have in BiGG, VMH, KEGG or MetaCyc, so a group may be only a fragment of its pathway.

reaction | equation | compartment | EC | gene rule | PMID
Benzyl alcohol dehydrogenase | NAD+ + Benzyl alcohol ⇌ H+ + NADH + Benzaldehyde | cytosol | 1.1.1.90 | - | -
Benzaldehyde dehydrogenase | H2O + NAD+ + Benzaldehyde → 2 H+ + NADH + Benzoate | cytosol | 1.2.1.29 | - | -
Succinyl:benzoate CoA transferase | 4 H+ + Succinyl-CoA + Benzoate ⇌ Succinate + Benzoyl-CoA | cytosol | - | WP_091331594.1 | -
Succinyl:4-hydroxybenzoate CoA transferase | 4-Hydroxybenzoate + Succinyl-CoA ⇌ Succinate + 4 hydroxybenoyl CoA | cytosol | - | WP_091331594.1 | -
4-hydroxybenzoylCoA reducatse | 6 H+ + 4 hydroxybenoyl CoA + Ferredoxin (reduced form 4:2) → H2O + Benzoyl-CoA + Ferredoxin (oxidized form 4:2) | cytosol | - | - | -